Organism: Acinetobacter kyonggiensis. Proteins placed by automatic annotation (unreviewed entries).

Sub-pathway: phosphatidylglycerol from CDP-diacylglycerol
Step 2 of 2: phosphatidylglycerophosphatase (EC 3.1.3.27). Genes: SAMN05421643_11240 (A0A1H3KE53)
  a 1,2-diacyl-sn-glycero-3-phospho-(1'-sn-glycero-3'-phosphate) + H2O = a 1,2-diacyl-sn-glycero-3-phospho-(1'-sn-glycerol) + phosphate [RHEA:33751]

Pathway: phosphatidylglycerol biosynthesis (phospholipid metabolism) in Acinetobacter kyonggiensis.
